Organism: Daucus carota
Source: PlantRegMap
Method: promoter scan with the factor's binding motif, no further support

Genes with the motif in their promoter (427):
DCAR_000361, DCAR_000420, DCAR_000577, DCAR_000649, DCAR_000655, DCAR_000671, DCAR_000830, DCAR_001007, DCAR_001076, DCAR_001150, DCAR_001157, DCAR_001199, DCAR_001236, DCAR_001316, DCAR_001346, DCAR_001368, DCAR_001539, DCAR_001598, DCAR_001608, DCAR_001651, DCAR_001674, DCAR_001847, DCAR_001869, DCAR_001884, DCAR_001885,
DCAR_001886, DCAR_001891, DCAR_001930, DCAR_002081, DCAR_002122, DCAR_002225, DCAR_002291, DCAR_002393, DCAR_002453, DCAR_002486, DCAR_002528, DCAR_002555, DCAR_002637, DCAR_002726, DCAR_002732, DCAR_002790, DCAR_002811, DCAR_003003, DCAR_003130, DCAR_003137, DCAR_003197, DCAR_003253, DCAR_003288, DCAR_003289, DCAR_003328,
DCAR_003337, DCAR_003475, DCAR_003656, DCAR_003792, DCAR_003847, DCAR_004003, DCAR_004049, DCAR_004283, DCAR_004398, DCAR_004527, DCAR_004573, DCAR_004593, DCAR_004606, DCAR_004661, DCAR_004670, DCAR_004750, DCAR_004831, DCAR_004946, DCAR_004964, DCAR_004967, DCAR_005081, DCAR_005173, DCAR_005195, DCAR_005242, DCAR_005337,
DCAR_005519, DCAR_005532, DCAR_005640, DCAR_005679, DCAR_005798, DCAR_005874, DCAR_005953, DCAR_006016, DCAR_006109, DCAR_006113, DCAR_006114, DCAR_006119, DCAR_006121, DCAR_006297, DCAR_006378, DCAR_006397, DCAR_006586, DCAR_006594, DCAR_006669, DCAR_006763, DCAR_006913, DCAR_006993, DCAR_007022, DCAR_007123, DCAR_007177,
DCAR_007239, DCAR_007372, DCAR_007415, DCAR_007428, DCAR_007449, DCAR_007592, DCAR_007630, DCAR_007656, DCAR_007831, DCAR_007856, DCAR_007858, DCAR_008030, DCAR_008097, DCAR_008162, DCAR_008220, DCAR_008273, DCAR_008429, DCAR_008470, DCAR_008526, DCAR_008657, DCAR_008740, DCAR_008805, DCAR_008809, DCAR_008810, DCAR_008981,
DCAR_008995, DCAR_009242, DCAR_009701, DCAR_009718, DCAR_009755, DCAR_009763, DCAR_009764, DCAR_010124, DCAR_010171, DCAR_010174, DCAR_010194, DCAR_010244, DCAR_010289, DCAR_010451, DCAR_010457, DCAR_010487, DCAR_010647, DCAR_010650, DCAR_010651, DCAR_010662, DCAR_010681, DCAR_010761, DCAR_010793, DCAR_010855, DCAR_010944,
DCAR_010958, DCAR_010990, DCAR_011055, DCAR_011081, DCAR_011213, DCAR_011243, DCAR_011245, DCAR_011319, DCAR_011339, DCAR_011383, DCAR_011586, DCAR_011596, DCAR_011609, DCAR_011708, DCAR_011709, DCAR_011772, DCAR_012034, DCAR_012105, DCAR_012122, DCAR_012313, DCAR_012316, DCAR_012372, DCAR_012479, DCAR_012491, DCAR_012496,
DCAR_012511, DCAR_012846, DCAR_012940, DCAR_012942, DCAR_013038, DCAR_013086, DCAR_013162, DCAR_013195, DCAR_013247, DCAR_013370, DCAR_013396, DCAR_013417, DCAR_013471, DCAR_013667, DCAR_013668, DCAR_013700, DCAR_013790, DCAR_013957, DCAR_013962, DCAR_013990, DCAR_014039, DCAR_014112, DCAR_014205, DCAR_014210, DCAR_014244,
DCAR_014343, DCAR_014431, DCAR_014442, DCAR_014474, DCAR_014545, DCAR_014585, DCAR_014623, DCAR_014766, DCAR_014875, DCAR_015065, DCAR_015106, DCAR_015223, DCAR_015278, DCAR_015312, DCAR_015376, DCAR_015384, DCAR_015450, DCAR_015598, DCAR_015746, DCAR_015813, DCAR_015890, DCAR_015938, DCAR_015939, DCAR_016030, DCAR_016068,
DCAR_016109, DCAR_016135, DCAR_016137, DCAR_016159, DCAR_016224, DCAR_016383, DCAR_016511, DCAR_016516, DCAR_016563, DCAR_016657, DCAR_016737, DCAR_016803, DCAR_017052, DCAR_017113, DCAR_017121, DCAR_017174, DCAR_017279, DCAR_017425, DCAR_017439, DCAR_017522, DCAR_017817, DCAR_018104, DCAR_018294, DCAR_018426, DCAR_018518,
DCAR_018646, DCAR_018664, DCAR_018834, DCAR_019082, DCAR_019123, DCAR_019204, DCAR_019297, DCAR_019348, DCAR_019440, DCAR_019566, DCAR_019588, DCAR_019675, DCAR_019699, DCAR_019741, DCAR_019746, DCAR_019752, DCAR_019762, DCAR_019768, DCAR_019770, DCAR_019864, DCAR_019876, DCAR_019878, DCAR_019953, DCAR_020058, DCAR_020064,
DCAR_020103, DCAR_020187, DCAR_020269, DCAR_020329, DCAR_020382, DCAR_020731, DCAR_020914, DCAR_020966, DCAR_021047, DCAR_021120, DCAR_021152, DCAR_021223, DCAR_021272, DCAR_021489, DCAR_021526, DCAR_021586, DCAR_021674, DCAR_021722, DCAR_021753, DCAR_021767, DCAR_021781, DCAR_021797, DCAR_021811, DCAR_021892, DCAR_021898,
DCAR_021975, DCAR_021977, DCAR_021979, DCAR_022062, DCAR_022087, DCAR_022372, DCAR_022473, DCAR_022578, DCAR_022783, DCAR_022801, DCAR_022838, DCAR_022903, DCAR_023054, DCAR_023224, DCAR_023232, DCAR_023242, DCAR_023330, DCAR_023334, DCAR_023348, DCAR_023369, DCAR_023564, DCAR_023566, DCAR_023649, DCAR_023712, DCAR_023715,
DCAR_023885, DCAR_023926, DCAR_023948, DCAR_024096, DCAR_024105, DCAR_024176, DCAR_024184, DCAR_024201, DCAR_024205, DCAR_024410, DCAR_024425, DCAR_024550, DCAR_024738, DCAR_024825, DCAR_024831, DCAR_024861, DCAR_024887, DCAR_024905, DCAR_025038, DCAR_025088, DCAR_025166, DCAR_025385, DCAR_025405, DCAR_025523, DCAR_025549,
DCAR_025587, DCAR_025780, DCAR_025918, DCAR_025990, DCAR_026046, DCAR_026173, DCAR_026206, DCAR_026254, DCAR_026542, DCAR_026607, DCAR_026859, DCAR_026940, DCAR_026978, DCAR_027148, DCAR_027263, DCAR_027272, DCAR_027335, DCAR_027391, DCAR_027521, DCAR_027538, DCAR_027672, DCAR_027689, DCAR_027743, DCAR_027753, DCAR_027967,
DCAR_028022, DCAR_028138, DCAR_028258, DCAR_028273, DCAR_028452, DCAR_028499, DCAR_028505, DCAR_028543, DCAR_028766, DCAR_028771, DCAR_028916, DCAR_028993, DCAR_029009, DCAR_029175, DCAR_029281, DCAR_029332, DCAR_029369, DCAR_029485, DCAR_029588, DCAR_029592, DCAR_029651, DCAR_029700, DCAR_029789, DCAR_029831, DCAR_029837,
DCAR_029950, DCAR_030108, DCAR_030568, DCAR_030709, DCAR_030755, DCAR_030756, DCAR_030757, DCAR_030770, DCAR_030853, DCAR_030919, DCAR_031092, DCAR_031198, DCAR_031469, DCAR_031532, DCAR_031684, DCAR_031688, DCAR_031731, DCAR_031829, DCAR_031883, DCAR_032105, DCAR_032187, DCAR_032315, DCAR_032343, DCAR_032344, DCAR_032396,
DCAR_032510, DCAR_032511

Regulon: DCAR_029869 targets
